A KEGG organism pathway
Organism: Zerene cesonia (dogface butterfly) (Eukaryotes > Animals > Insects > Lepidoptera)
Derived from the reference map by orthology, which does not show that the pathway is active here.

Interactions and regulation (reference wiring, genes placed by orthology):
* Key: -> activation, -| inhibition, => induced expression, =| repressed expression, --- binding, -+- dissociation, ..> indirect effect, -/- lost interaction, ... state change.
* sgg phosphorylates tim
* tim -> the complex of tim + dco
* the complex of tim + dco ... the complex of dco + tim
* the complex of dco + tim ... dco
* dco -| the complex of cyc + Clk
* the complex of cyc + Clk => cwo; vri; Pdp1; tim
* Pdp1 => Clk; cyc
* vri =| Clk; cyc

Genes:
* dco (119832536): casein kinase I [K08960; EC 2.7.11.1]
* Lsm12a (119839259): LSM12 homolog A-like [K23643]
* 119835335: ataxin-2-like protein [K23625]
* 119835798: uncharacterized protein LOC119835798 [K23644]
* tim (119831819): protein timeless [K12074]
* Clk (119835449): circadian locomoter output cycles protein kaput isoform X1 [K02223; EC 2.3.1.48]
* cyc (119835474): protein cycle isoform X1 [K02296]
* cwo (119831169): transcription factor cwo isoform X1 [K27237]
* vri (119837549): nuclear factor interleukin-3-regulated protein-like [K12114]
* Pdp1 (119835831): thyrotroph embryonic factor isoform X1 [K09057]
* sgg (119832823): glycogen synthase kinase-3 beta-like [K03083; EC 2.7.11.26]

The pathway described above: Circadian rhythm - fly - Zerene cesonia (dogface butterfly)
KEGG pathway zce04711
Class: Organismal Systems > Environmental adaptation
